GMP biosynthesis in Pandoraea terrae

Class: Purine metabolism. Proteins placed by automatic annotation (unreviewed entries).

Sub-pathway: GMP from XMP (L-Gln route)
Step 1 of 1: GMP synthase (glutamine-hydrolyzing) (EC 6.3.5.2). Genes: guaA (PTE30175_03313, A0A5E4WR00)
  XMP + L-glutamine + ATP + H2O = GMP + L-glutamate + AMP + diphosphate + 2 H(+) [RHEA:11680]
